EMBL GEMs Bradyrhizobium erythrophlei GAS138: Glycerophospholipid metabolism
Organism: Bradyrhizobium erythrophlei GAS138
123 reactions and 18 genes.
The model file names no subsystems; reactions are grouped by the subsystem or pathway that their identifiers have in BiGG, VMH, KEGG or MetaCyc, so a group may be only a fragment of its pathway.

1. 2-acyl-glycerophospho-glycerol acyltransferase (n-C16:0)
   2-Acyl-sn-glycero-3-phosphoglycerol (n-C16:0) + ATP + Hexadecanoate (n-C16:0) → AMP + Phosphatidylglycerol (dihexadecanoyl, n-C16:0) + Diphosphate  (cytosol)
   Genes: WP_079603264.1

2. Acyl-(acyl carrier protein):phosphate acyltransferase (C12:0)
   Dodecanoyl-ACP (n-C12:0ACP) + H+ + Phosphate → Acyl carrier protein + Dodecanoly-phosphate (n-C12:0)  (cytosol)
   Genes: WP_079607434.1 or (WP_006610957.1 and WP_079607434.1)

3. Acyl-phosphate:glycerol-3-phosphate acyltransferase (C12:0)
   Dodecanoly-phosphate (n-C12:0) + Glycerol 3-phosphate → 1-dodecanoyl-sn-glycerol 3-phosphate + H+ + Phosphate  (cytosol)
   Genes: WP_079603568.1

4. 1-tetradecanoyl-sn-glycerol 3-phosphate O-acyltransferase (n-C12:0), EC 2.3.1.51
   1-dodecanoyl-sn-glycerol 3-phosphate + Dodecanoyl-ACP (n-C12:0ACP) → Acyl carrier protein + 1,2-didodecanoyl-sn-glycerol 3-phosphate  (cytosol)
   Genes: WP_079605492.1

5. CDP-diacylglycerol synthetase (n-C12:0), EC 2.7.7.41
   CTP + H+ + 1,2-didodecanoyl-sn-glycerol 3-phosphate → CDP-1,2-didodecanoylglycerol + Diphosphate  (cytosol)
   Genes: WP_079603408.1

6. Phosphatidylglycerol synthase (n-C12:0), EC 2.7.8.5
   CDP-1,2-didodecanoylglycerol + Glycerol 3-phosphate → CMP + H+ + Phosphatidylglycerophosphate (didodecanoyl, n-C12:0)  (cytosol)
   Genes: WP_079602353.1 or WP_079605141.1

7. Phosphatidylserine syntase (n-C12:0), EC 2.7.8.8
   CDP-1,2-didodecanoylglycerol + L-Serine → CMP + H+ + Phosphatidylserine (didodecanoyl, n-C12:0)  (cytosol)

8. Phosphatidylserine decarboxylase (n-C12:0), EC 4.1.1.65
   H+ + Phosphatidylserine (didodecanoyl, n-C12:0) → CO2 + Phosphatidylethanolamine (didodecanoyl, n-C12:0)  (cytosol)
   Genes: WP_079605066.1

9. Phosphatidate phosphatase (n-C12:0)
   H2O + 1,2-didodecanoyl-sn-glycerol 3-phosphate → 1,2-Diacyl-sn-glycerol (didodecanoyl, n-C12:0) + Phosphate  (cytosol)

10. Diacylglycerol kinase (n-C12:0)
   1,2-Diacyl-sn-glycerol (didodecanoyl, n-C12:0) + ATP → ADP + H+ + 1,2-didodecanoyl-sn-glycerol 3-phosphate  (cytosol)
   Genes: WP_079601777.1

11. Acyl-(acyl carrier protein):phosphate acyltransferase (C14:0)
   H+ + Myristoyl-ACP (n-C14:0ACP) + Phosphate → Acyl carrier protein + Tetradecanoyl-phosphate (n-C14:0)  (cytosol)
   Genes: WP_079607434.1 or (WP_006610957.1 and WP_079607434.1)

12. Acyl-phosphate:glycerol-3-phosphate acyltransferase (C14:0)
   Glycerol 3-phosphate + Tetradecanoyl-phosphate (n-C14:0) → 1-tetradecanoyl-sn-glycerol 3-phosphate + H+ + Phosphate  (cytosol)
   Genes: WP_079603568.1

13. 1-tetradecanoyl-sn-glycerol 3-phosphate O-acyltransferase (n-C14:0), EC 2.3.1.51
   1-tetradecanoyl-sn-glycerol 3-phosphate + Myristoyl-ACP (n-C14:0ACP) → Acyl carrier protein + 1,2-ditetradecanoyl-sn-glycerol 3-phosphate  (cytosol)
   Genes: WP_079605492.1

14. CDP-diacylglycerol synthetase (n-C14:0), EC 2.7.7.41
   CTP + H+ + 1,2-ditetradecanoyl-sn-glycerol 3-phosphate → CDP-1,2-ditetradecanoylglycerol + Diphosphate  (cytosol)
   Genes: WP_079603408.1

15. Phosphatidylglycerol synthase (n-C14:0)
   CDP-1,2-ditetradecanoylglycerol + Glycerol 3-phosphate → CMP + H+ + Phosphatidylglycerophosphate (ditetradecanoyl, n-C14:0)  (cytosol)
   Genes: WP_079602353.1 or WP_079605141.1

16. Phosphatidylserine syntase (n-C14:0)
   CDP-1,2-ditetradecanoylglycerol + L-Serine → CMP + H+ + Phosphatidylserine (ditetradecanoyl, n-C14:0)  (cytosol)

17. Phosphatidylserine decarboxylase (n-C14:0)
   H+ + Phosphatidylserine (ditetradecanoyl, n-C14:0) → CO2 + Phosphatidylethanolamine (ditetradecanoyl, n-C14:0)  (cytosol)
   Genes: WP_079605066.1

18. Phosphatidate phosphatase (n-C14:0)
   H2O + 1,2-ditetradecanoyl-sn-glycerol 3-phosphate → 1,2-Diacyl-sn-glycerol (ditetradecanoyl, n-C14:0) + Phosphate  (cytosol)

19. Diacylglycerol kinase (n-C14:0)
   1,2-Diacyl-sn-glycerol (ditetradecanoyl, n-C14:0) + ATP → ADP + H+ + 1,2-ditetradecanoyl-sn-glycerol 3-phosphate  (cytosol)
   Genes: WP_079601777.1

20. Acyl-(acyl carrier protein):phosphate acyltransferase (C14:1)
   H+ + Phosphate + Cis-tetradec-7-enoyl-[acyl-carrier protein] (n-C14:1) → Acyl carrier protein + Tetradecanoyl-phosphate (n-C14:1)  (cytosol)
   Genes: WP_079607434.1 or (WP_006610957.1 and WP_079607434.1)

21. Acyl-phosphate:glycerol-3-phosphate acyltransferase (C14:1)
   Glycerol 3-phosphate + Tetradecanoyl-phosphate (n-C14:1) → 1-tetradec-7-enoyl-sn-glycerol 3-phosphate + H+ + Phosphate  (cytosol)
   Genes: WP_079603568.1

22. 1-tetradec-7-enoyl-sn-glycerol 3-phosphate O-acyltransferase (n-C14:1), EC 2.3.1.51
   1-tetradec-7-enoyl-sn-glycerol 3-phosphate + Cis-tetradec-7-enoyl-[acyl-carrier protein] (n-C14:1) → Acyl carrier protein + 1,2-ditetradec-7-enoyl-sn-glycerol 3-phosphate  (cytosol)
   Genes: WP_079605492.1

23. CDP-diacylglycerol synthetase (n-C14:1), EC 2.7.7.41
   CTP + H+ + 1,2-ditetradec-7-enoyl-sn-glycerol 3-phosphate → CDP-1,2-ditetradec-7-enoylglycerol + Diphosphate  (cytosol)
   Genes: WP_079603408.1

24. Phosphatidylglycerol synthase (n-C14:1)
   CDP-1,2-ditetradec-7-enoylglycerol + Glycerol 3-phosphate → CMP + H+ + Phosphatidylglycerophosphate (ditetradec-7-enoyl, n-C14:1)  (cytosol)
   Genes: WP_079602353.1 or WP_079605141.1

25. Phosphatidate phosphatase (n-C14:1)
   H2O + 1,2-ditetradec-7-enoyl-sn-glycerol 3-phosphate → 1,2-Diacyl-sn-glycerol (ditetradec-7-enoyl, n-C14:1) + Phosphate  (cytosol)

26. Diacylglycerol kinase (n-C14:1)
   1,2-Diacyl-sn-glycerol (ditetradec-7-enoyl, n-C14:1) + ATP → ADP + H+ + 1,2-ditetradec-7-enoyl-sn-glycerol 3-phosphate  (cytosol)
   Genes: WP_079601777.1

27. Acyl-(acyl carrier protein):phosphate acyltransferase (C16:0)
   H+ + Palmitoyl-ACP (n-C16:0ACP) + Phosphate → Acyl carrier protein + Hexadecanoyl-phosphate (n-C16:0)  (cytosol)
   Genes: WP_079607434.1 or (WP_006610957.1 and WP_079607434.1)

28. Acyl-phosphate:glycerol-3-phosphate acyltransferase (C16:0)
   Glycerol 3-phosphate + Hexadecanoyl-phosphate (n-C16:0) → 1-hexadecanoyl-sn-glycerol 3-phosphate + H+ + Phosphate  (cytosol)
   Genes: WP_079603568.1

29. 1-hexadecanoyl-sn-glycerol 3-phosphate O-acyltransferase (n-C16:0), EC 2.3.1.51
   1-hexadecanoyl-sn-glycerol 3-phosphate + Palmitoyl-ACP (n-C16:0ACP) → Acyl carrier protein + 1,2-dihexadecanoyl-sn-glycerol 3-phosphate  (cytosol)
   Genes: WP_079605492.1

30. CDP-diacylglycerol synthetase (n-C16:0), EC 2.7.7.41
   CTP + H+ + 1,2-dihexadecanoyl-sn-glycerol 3-phosphate → CDP-1,2-dihexadecanoylglycerol + Diphosphate  (cytosol)
   Genes: WP_079603408.1

31. CDPPT160
   CDP-1,2-dihexadecanoylglycerol + Myo-Inositol → CMP + H+ + Phosphatidyl 1D myo inositol  (cytosol)

32. Phosphatidylglycerol synthase (n-C16:0), EC 2.7.8.5
   CDP-1,2-dihexadecanoylglycerol + Glycerol 3-phosphate → CMP + H+ + Phosphatidylglycerophosphate (dihexadecanoyl, n-C16:0)  (cytosol)
   Genes: WP_079602353.1 or WP_079605141.1

33. Phosphatidylserine syntase (n-C16:0), EC 2.7.8.8
   CDP-1,2-dihexadecanoylglycerol + L-Serine → CMP + H+ + Phosphatidylserine (dihexadecanoyl, n-C16:0)  (cytosol)
   Genes: WP_079601794.1

34. Phosphatidylserine decarboxylase (n-C16:0), EC 4.1.1.65
   H+ + Phosphatidylserine (dihexadecanoyl, n-C16:0) → CO2 + Phosphatidylethanolamine (dihexadecanoyl, n-C16:0)  (cytosol)
   Genes: WP_079601792.1 or WP_079605066.1

35. Phosphatidate phosphatase (n-C16:0), EC 3.1.3.4
   H2O + 1,2-dihexadecanoyl-sn-glycerol 3-phosphate → 1,2-Diacyl-sn-glycerol (dihexadecanoyl, n-C16:0) + Phosphate  (cytosol)
   Genes: WP_079605344.1

36. Diacylglycerol kinase (n-C16:0), EC 2.7.1.107
   1,2-Diacyl-sn-glycerol (dihexadecanoyl, n-C16:0) + ATP → ADP + H+ + 1,2-dihexadecanoyl-sn-glycerol 3-phosphate  (cytosol)
   Genes: WP_079601777.1

37. Acyl-(acyl carrier protein):phosphate acyltransferase (C16:1)
   H+ + Cis-hexadec-9-enoyl-[acyl-carrier protein] (n-C16:1) + Phosphate → Acyl carrier protein + Hexadecanoyl-phosphate (n-C16:1)  (cytosol)
   Genes: WP_079607434.1 or (WP_006610957.1 and WP_079607434.1)

38. Acyl-phosphate:glycerol-3-phosphate acyltransferase (C16:1)
   Glycerol 3-phosphate + Hexadecanoyl-phosphate (n-C16:1) → 1-hexadec-9-enoyl-sn-glycerol 3-phosphate + H+ + Phosphate  (cytosol)
   Genes: WP_079603568.1

39. 1-hexadec-7-enoyl-sn-glycerol 3-phosphate O-acyltransferase (n-C16:1), EC 2.3.1.51
   1-hexadec-9-enoyl-sn-glycerol 3-phosphate + Cis-hexadec-9-enoyl-[acyl-carrier protein] (n-C16:1) → Acyl carrier protein + 1,2-dihexadec-9-enoyl-sn-glycerol 3-phosphate  (cytosol)
   Genes: WP_079605492.1

40. CDP-diacylglycerol synthetase (n-C16:1), EC 2.7.7.41
   CTP + H+ + 1,2-dihexadec-9-enoyl-sn-glycerol 3-phosphate → CDP-1,2-dihexadec-9-enoylglycerol + Diphosphate  (cytosol)
   Genes: WP_079603408.1

41. Phosphatidylglycerol synthase (n-C16:1), EC 2.7.8.5
   CDP-1,2-dihexadec-9-enoylglycerol + Glycerol 3-phosphate → CMP + H+ + Phosphatidylglycerophosphate (dihexadec-9-enoyl, n-C16:1)  (cytosol)
   Genes: WP_079602353.1 or WP_079605141.1

42. Phosphatidate phosphatase (n-C16:1)
   H2O + 1,2-dihexadec-9-enoyl-sn-glycerol 3-phosphate → 1,2-Diacyl-sn-glycerol (dihexadec-9-enoyl, n-C16:1) + Phosphate  (cytosol)

43. Diacylglycerol kinase (n-C16:1)
   1,2-Diacyl-sn-glycerol (dihexadec-9-enoyl, n-C16:1) + ATP → ADP + H+ + 1,2-dihexadec-9-enoyl-sn-glycerol 3-phosphate  (cytosol)
   Genes: WP_079601777.1

44. Acyl-(acyl carrier protein):phosphate acyltransferase (C18:0)
   H+ + Octadecanoyl-ACP (n-C18:0ACP) + Phosphate → Acyl carrier protein + Octadecanoyl-phosphate (n-C18:0)  (cytosol)
   Genes: WP_079607434.1 or (WP_006610957.1 and WP_079607434.1)

45. Acyl-phosphate:glycerol-3-phosphate acyltransferase (C18:0)
   Glycerol 3-phosphate + Octadecanoyl-phosphate (n-C18:0) → 1-octadecanoyl-sn-glycerol 3-phosphate + H+ + Phosphate  (cytosol)
   Genes: WP_079603568.1

46. 1-octadecanoyl-sn-glycerol 3-phosphate O-acyltransferase (n-C18:0), EC 2.3.1.51
   1-octadecanoyl-sn-glycerol 3-phosphate + Octadecanoyl-ACP (n-C18:0ACP) → Acyl carrier protein + 1,2-dioctadecanoyl-sn-glycerol 3-phosphate  (cytosol)
   Genes: WP_079605492.1

47. CDP-diacylglycerol synthetase (n-C18:0), EC 2.7.7.41
   CTP + H+ + 1,2-dioctadecanoyl-sn-glycerol 3-phosphate → CDP-1,2-dioctadecanoylglycerol + Diphosphate  (cytosol)
   Genes: WP_079603408.1

48. Phosphatidylglycerol synthase (n-C18:0), EC 2.7.8.5
   CDP-1,2-dioctadecanoylglycerol + Glycerol 3-phosphate → CMP + H+ + Phosphatidylglycerophosphate (dioctadecanoyl, n-C18:0)  (cytosol)
   Genes: WP_079602353.1 or WP_079605141.1

49. Phosphatidylserine syntase (n-C18:0), EC 2.7.8.8
   CDP-1,2-dioctadecanoylglycerol + L-Serine → CMP + H+ + Phosphatidylserine (dioctadecanoyl, n-C18:0)  (cytosol)
   Genes: WP_079601794.1

50. Phosphatidylserine decarboxylase (n-C18:0), EC 4.1.1.65
   H+ + Phosphatidylserine (dioctadecanoyl, n-C18:0) → CO2 + Phosphatidylethanolamine (dioctadecanoyl, n-C18:0)  (cytosol)
   Genes: WP_079601792.1 or WP_079605066.1

51. Phosphatidate phosphatase (n-C18:0)
   H2O + 1,2-dioctadecanoyl-sn-glycerol 3-phosphate → 1,2-Diacyl-sn-glycerol (dioctadecanoyl, n-C18:0) + Phosphate  (cytosol)

52. Diacylglycerol kinase (n-C18:0)
   1,2-Diacyl-sn-glycerol (dioctadecanoyl, n-C18:0) + ATP → ADP + H+ + 1,2-dioctadecanoyl-sn-glycerol 3-phosphate  (cytosol)
   Genes: WP_079601777.1

53. Acyl-(acyl carrier protein):phosphate acyltransferase (C18:1)
   H+ + Cis-octadec-11-enoyl-[acyl-carrier protein] (n-C18:1) + Phosphate → Acyl carrier protein + Octadecanoyl-phosphate (n-C18:1)  (cytosol)
   Genes: WP_079607434.1 or (WP_006610957.1 and WP_079607434.1)

54. Acyl-phosphate:glycerol-3-phosphate acyltransferase (C18:1)
   Glycerol 3-phosphate + Octadecanoyl-phosphate (n-C18:1) → 1-octadec-11-enoyl-sn-glycerol 3-phosphate + H+ + Phosphate  (cytosol)
   Genes: WP_079603568.1

55. 1-octadec-7-enoyl-sn-glycerol 3-phosphate O-acyltransferase (n-C18:1), EC 2.3.1.51
   1-octadec-11-enoyl-sn-glycerol 3-phosphate + Cis-octadec-11-enoyl-[acyl-carrier protein] (n-C18:1) → Acyl carrier protein + 1,2-dioctadec-11-enoyl-sn-glycerol 3-phosphate  (cytosol)
   Genes: WP_079605492.1

56. CDP-diacylglycerol synthetase (n-C18:1), EC 2.7.7.41
   CTP + H+ + 1,2-dioctadec-11-enoyl-sn-glycerol 3-phosphate → CDP-1,2-dioctadec-11-enoylglycerol + Diphosphate  (cytosol)
   Genes: WP_079603408.1

57. Phosphatidylglycerol synthase (n-C18:1), EC 2.7.8.5
   CDP-1,2-dioctadec-11-enoylglycerol + Glycerol 3-phosphate → CMP + H+ + Phosphatidylglycerophosphate (dioctadec-11-enoyl, n-C18:1)  (cytosol)
   Genes: WP_079602353.1 or WP_079605141.1

58. Phosphatidylserine syntase (n-C18:1), EC 2.7.8.8
   CDP-1,2-dioctadec-11-enoylglycerol + L-Serine → CMP + H+ + Phosphatidylserine (dioctadec-11-enoyl, n-C18:1)  (cytosol)

59. Phosphatidylserine decarboxylase (n-C18:1), EC 4.1.1.65
   H+ + Phosphatidylserine (dioctadec-11-enoyl, n-C18:1) → CO2 + Phosphatidylethanolamine (dioctadec-11-enoyl, n-C18:1)  (cytosol)
   Genes: WP_079605066.1

60. Phosphatidate phosphatase (n-C18:1)
   H2O + 1,2-dioctadec-11-enoyl-sn-glycerol 3-phosphate → 1,2-Diacyl-sn-glycerol (dioctadec-11-enoyl, n-C18:1) + Phosphate  (cytosol)

61. Diacylglycerol kinase (n-C18:1)
   1,2-Diacyl-sn-glycerol (dioctadec-11-enoyl, n-C18:1) + ATP → ADP + H+ + 1,2-dioctadec-11-enoyl-sn-glycerol 3-phosphate  (cytosol)
   Genes: WP_079601777.1

62. Glycerophosphodiester phosphodiesterase (Glycerophosphocholine), EC 3.1.4.46
   Sn-Glycero-3-phosphocholine + H2O → Choline + Glycerol 3-phosphate + H+  (cytosol)
   Genes: WP_079603603.1

63. Glycerol-3-phosphate dehydrogenase (NAD), EC 1.1.1.94
   Glycerol 3-phosphate + NAD+ ⇌ Dihydroxyacetone phosphate + H+ + NADH  (cytosol)
   Genes: WP_079600086.1 or WP_079606676.1

64. Glycerophosphodiester phosphodiesterase (Glycerophosphoethanolamine), EC 3.1.4.46
   Sn-Glycero-3-phosphoethanolamine + H2O → Ethanolamine + Glycerol 3-phosphate + H+  (cytosol)
   Genes: WP_079603603.1

65. Glycerophosphodiester phosphodiesterase (Glycerophosphoserine), EC 3.1.4.46
   Glycerophosphoserine + H2O → Glycerol 3-phosphate + H+ + L-Serine  (cytosol)
   Genes: WP_079603603.1

66. Glycerophosphodiester phosphodiesterase (Glycerophosphoinositol), EC 3.1.4.44
   Sn-Glycero-3-phospho-1-inositol + H2O → Glycerol 3-phosphate + H+ + Myo-Inositol  (cytosol)
   Genes: WP_079603603.1

67. Lysophospholipase L2 (2-acylglycerophosphoglycerol, n-C12:0)
   2-Acyl-sn-glycero-3-phosphoglycerol (n-C12:0) + H2O → Dodecanoate (n-C12:0) + Glycerophosphoglycerol + H+  (cytosol)
   Genes: WP_079605327.1

68. 2-acyl-glycerophospho-glycerol acyltransferase (n-C12:0)
   2-Acyl-sn-glycero-3-phosphoglycerol (n-C12:0) + ATP + Dodecanoate (n-C12:0) → AMP + Phosphatidylglycerol (didodecanoyl, n-C12:0) + Diphosphate  (cytosol)
   Genes: WP_079603264.1

69. Glycerophosphodiester phosphodiesterase (Glycerophosphoglycerol), EC 3.1.4.46
   Glycerophosphoglycerol + H2O → Glycerol + Glycerol 3-phosphate + H+  (cytosol)
   Genes: WP_079603603.1

70. Lysophospholipase L2 (2-acylglycerophosphoglycerol, n-C14:0)
   2-Acyl-sn-glycero-3-phosphoglycerol (n-C14:0) + H2O → Glycerophosphoglycerol + H+ + Tetradecanoate (n-C14:0)  (cytosol)
   Genes: WP_079605327.1

71. 2-acyl-glycerophospho-glycerol acyltransferase (n-C14:0)
   2-Acyl-sn-glycero-3-phosphoglycerol (n-C14:0) + ATP + Tetradecanoate (n-C14:0) → AMP + Phosphatidylglycerol (ditetradecanoyl, n-C14:0) + Diphosphate  (cytosol)
   Genes: WP_079603264.1

72. Lysophospholipase L2 (2-acylglycerophosphoglycerol, n-C14:1)
   2-Acyl-sn-glycero-3-phosphoglycerol (n-C14:1) + H2O → Glycerophosphoglycerol + H+ + Tetradecenoate (n-C14:1)  (cytosol)
   Genes: WP_079605327.1

73. 2-acyl-glycerophospho-ethanolamine acyltransferase (n-C14:1)
   2-Acyl-sn-glycero-3-phosphoethanolamine (n-C14:1) + ATP + Tetradecenoate (n-C14:1) → AMP + Phosphatidylethanolamine (ditetradec-7-enoyl, n-C14:1) + Diphosphate  (cytosol)
   Genes: WP_079603264.1

74. 2-acyl-glycerophospho-glycerol acyltransferase (n-C14:1)
   2-Acyl-sn-glycero-3-phosphoglycerol (n-C14:1) + ATP + Tetradecenoate (n-C14:1) → AMP + Phosphatidylglycerol (ditetradec-7-enoyl, n-C14:1) + Diphosphate  (cytosol)
   Genes: WP_079603264.1

75. Lysophospholipase L2 (2-acylglycerophosphoglycerol, n-C16:1)
   2-Acyl-sn-glycero-3-phosphoglycerol (n-C16:1) + H2O → Glycerophosphoglycerol + H+ + Hexadecenoate (n-C16:1)  (cytosol)
   Genes: WP_079605327.1

76. 2-acyl-glycerophospho-ethanolamine acyltransferase (n-C16:1)
   2-Acyl-sn-glycero-3-phosphoethanolamine (n-C16:1) + ATP + Hexadecenoate (n-C16:1) → AMP + Phosphatidylethanolamine (dihexadec-9enoyl, n-C16:1) + Diphosphate  (cytosol)
   Genes: WP_079603264.1

77. 2-acyl-glycerophospho-glycerol acyltransferase (n-C16:1)
   2-Acyl-sn-glycero-3-phosphoglycerol (n-C16:1) + ATP + Hexadecenoate (n-C16:1) → AMP + Phosphatidylglycerol (dihexadec-9-enoyl, n-C16:1) + Diphosphate  (cytosol)
   Genes: WP_079603264.1

78. Lysophospholipase L2 (2-acylglycerophosphoglycerol, n-C18:0)
   2-Acyl-sn-glycero-3-phosphoglycerol (n-C18:0) + H2O → Glycerophosphoglycerol + H+ + Octadecanoate (n-C18:0)  (cytosol)
   Genes: WP_079605327.1

79. 2-acyl-glycerophospho-glycerol acyltransferase (n-C18:0)
   2-Acyl-sn-glycero-3-phosphoglycerol (n-C18:0) + ATP + Octadecanoate (n-C18:0) → AMP + Phosphatidylglycerol (dioctadecanoyl, n-C18:0) + Diphosphate  (cytosol)
   Genes: WP_079603264.1

80. Lysophospholipase L2 (2-acylglycerophosphoglycerol, n-C18:1)
   2-Acyl-sn-glycero-3-phosphoglycerol (n-C18:1) + H2O → Glycerophosphoglycerol + H+ + Octadecenoate (n-C18:1)  (cytosol)
   Genes: WP_079605327.1

81. 2-acyl-glycerophospho-glycerol acyltransferase (n-C18:1)
   2-Acyl-sn-glycero-3-phosphoglycerol (n-C18:1) + ATP + Octadecenoate (n-C18:1) → AMP + Phosphatidylglycerol (dioctadec-11-enoyl, n-C18:1) + Diphosphate  (cytosol)
   Genes: WP_079603264.1

82. Phosphatidylglycerol phosphate phosphatase (periplasm, n-C14:0), EC 3.1.3.27
   H2O + Phosphatidylglycerophosphate (didodecanoyl, n-C12:0) → Phosphatidylglycerol (didodecanoyl, n-C12:0) + Phosphate  (periplasm)

83. Phospholipase A1 (phosphatidylglycerol, n-C12:0) (periplasm)
   H2O + Phosphatidylglycerol (didodecanoyl, n-C12:0) → 2-Acyl-sn-glycero-3-phosphoglycerol (n-C12:0) + Dodecanoate (n-C12:0) + H+  (periplasm)

84. Phosphatidylglycerol phosphate phosphatase (periplasm, n-C14:0)
   H2O + Phosphatidylglycerophosphate (ditetradecanoyl, n-C14:0) → Phosphatidylglycerol (ditetradecanoyl, n-C14:0) + Phosphate  (periplasm)

85. Phospholipase A1 (phosphatidylglycerol, n-C14:0) (periplasm)
   H2O + Phosphatidylglycerol (ditetradecanoyl, n-C14:0) → 2-Acyl-sn-glycero-3-phosphoglycerol (n-C14:0) + H+ + Tetradecanoate (n-C14:0)  (periplasm)

86. Phosphatidylglycerol phosphate phosphatase (periplasm, n-C14:1)
   H2O + Phosphatidylglycerophosphate (ditetradec-7-enoyl, n-C14:1) → Phosphatidylglycerol (ditetradec-7-enoyl, n-C14:1) + Phosphate  (periplasm)

87. Phospholipase A1 (phosphatidylglycerol, n-C14:1) (periplasm)
   H2O + Phosphatidylglycerol (ditetradec-7-enoyl, n-C14:1) → 2-Acyl-sn-glycero-3-phosphoglycerol (n-C14:1) + H+ + Tetradecenoate (n-C14:1)  (periplasm)

88. Phosphatidylglycerol phosphate phosphatase (periplasm, n-C16:0), EC 3.1.3.27
   H2O + Phosphatidylglycerophosphate (dihexadecanoyl, n-C16:0) → Phosphatidylglycerol (dihexadecanoyl, n-C16:0) + Phosphate  (periplasm)

89. Phospholipase A1 (phosphatidylglycerol, n-C16:0) (periplasm)
   H2O + Phosphatidylglycerol (dihexadecanoyl, n-C16:0) → 2-Acyl-sn-glycero-3-phosphoglycerol (n-C16:0) + H+ + Hexadecanoate (n-C16:0)  (periplasm)

90. Phospholipase A2 (phosphatidylglycerol, n-C16:0) (periplasm)
   H2O + Phosphatidylglycerol (dihexadecanoyl, n-C16:0) → 1-Acyl-sn-glycero-3-phosphoglycerol (n-C16:0) + H+ + Hexadecanoate (n-C16:0)  (periplasm)

91. Lysophospholipase L1 (2-acylglycerophosphoglycerol, n-C16:0) (periplasm)
   1-Acyl-sn-glycero-3-phosphoglycerol (n-C16:0) + H2O → Glycerophosphoglycerol + H+ + Hexadecanoate (n-C16:0)  (periplasm)
   Genes: WP_079607911.1

92. Phosphatidylglycerol phosphate phosphatase (periplasm, n-C16:1), EC 3.1.3.27
   H2O + Phosphatidylglycerophosphate (dihexadec-9-enoyl, n-C16:1) → Phosphatidylglycerol (dihexadec-9-enoyl, n-C16:1) + Phosphate  (periplasm)

93. Phospholipase A1 (phosphatidylglycerol, n-C16:1) (periplasm)
   H2O + Phosphatidylglycerol (dihexadec-9-enoyl, n-C16:1) → 2-Acyl-sn-glycero-3-phosphoglycerol (n-C16:1) + H+ + Hexadecenoate (n-C16:1)  (periplasm)

94. Phosphatidylglycerol phosphate phosphatase (periplasm, n-C18:0), EC 3.1.3.27
   H2O + Phosphatidylglycerophosphate (dioctadecanoyl, n-C18:0) → Phosphatidylglycerol (dioctadecanoyl, n-C18:0) + Phosphate  (periplasm)

95. Phospholipase A1 (phosphatidylglycerol, n-C18:0) (periplasm)
   H2O + Phosphatidylglycerol (dioctadecanoyl, n-C18:0) → 2-Acyl-sn-glycero-3-phosphoglycerol (n-C18:0) + H+ + Octadecanoate (n-C18:0)  (periplasm)

96. Phosphatidylglycerol phosphate phosphatase (periplasm, n-C18:1), EC 3.1.3.27
   H2O + Phosphatidylglycerophosphate (dioctadec-11-enoyl, n-C18:1) → Phosphatidylglycerol (dioctadec-11-enoyl, n-C18:1) + Phosphate  (periplasm)

97. Phospholipase A1 (phosphatidylglycerol, n-C18:1) (periplasm)
   H2O + Phosphatidylglycerol (dioctadec-11-enoyl, n-C18:1) → 2-Acyl-sn-glycero-3-phosphoglycerol (n-C18:1) + H+ + Octadecenoate (n-C18:1)  (periplasm)

98. Phospholipase A1 (phosphatidylethanolamine, n-C14:1) (periplasm)
   H2O + Phosphatidylethanolamine (ditetradec-7-enoyl, n-C14:1) → 2-Acyl-sn-glycero-3-phosphoethanolamine (n-C14:1) + H+ + Tetradecenoate (n-C14:1)  (periplasm)

99. Phospholipase A1 (phosphatidylethanolamine, n-C16:1) (periplasm)
   H2O + Phosphatidylethanolamine (dihexadec-9enoyl, n-C16:1) → 2-Acyl-sn-glycero-3-phosphoethanolamine (n-C16:1) + H+ + Hexadecenoate (n-C16:1)  (periplasm)

100. Phospholipase A2 (phosphatidate, n-C12:0) (periplasm), EC 3.1.1.4
   H2O + 1,2-didodecanoyl-sn-glycerol 3-phosphate → 1-dodecanoyl-sn-glycerol 3-phosphate + Dodecanoate (n-C12:0) + H+  (periplasm)

101. Lysophospholipase L1 (2-acylglycerophosphotidate, n-C12:0) (periplasm), EC 3.1.1.5
   1-dodecanoyl-sn-glycerol 3-phosphate + H2O → Dodecanoate (n-C12:0) + Glycerol 3-phosphate + H+  (periplasm)
   Genes: WP_079607911.1

102. Phospholipase A2 (phosphatidate, n-C14:0) (periplasm), EC 3.1.1.4
   H2O + 1,2-ditetradecanoyl-sn-glycerol 3-phosphate → 1-tetradecanoyl-sn-glycerol 3-phosphate + H+ + Tetradecanoate (n-C14:0)  (periplasm)

103. Lysophospholipase L1 (2-acylglycerophosphotidate, n-C14:0) (periplasm), EC 3.1.1.5
   1-tetradecanoyl-sn-glycerol 3-phosphate + H2O → Glycerol 3-phosphate + H+ + Tetradecanoate (n-C14:0)  (periplasm)
   Genes: WP_079607911.1

104. Phospholipase A2 (phosphatidate, n-C14:1) (periplasm), EC 3.1.1.4
   H2O + 1,2-ditetradec-7-enoyl-sn-glycerol 3-phosphate → 1-tetradec-7-enoyl-sn-glycerol 3-phosphate + H+ + Tetradecenoate (n-C14:1)  (periplasm)

105. Lysophospholipase L1 (2-acylglycerophosphotidate, n-C14:1) (periplasm), EC 3.1.1.5
   1-tetradec-7-enoyl-sn-glycerol 3-phosphate + H2O → Glycerol 3-phosphate + H+ + Tetradecenoate (n-C14:1)  (periplasm)
   Genes: WP_079607911.1

106. Phospholipase A2 (phosphatidate, n-C16:0) (periplasm), EC 3.1.1.4
   H2O + 1,2-dihexadecanoyl-sn-glycerol 3-phosphate → 1-hexadecanoyl-sn-glycerol 3-phosphate + H+ + Hexadecanoate (n-C16:0)  (periplasm)

107. Lysophospholipase L1 (2-acylglycerophosphotidate, n-C16:0) (periplasm), EC 3.1.1.5
   1-hexadecanoyl-sn-glycerol 3-phosphate + H2O → Glycerol 3-phosphate + H+ + Hexadecanoate (n-C16:0)  (periplasm)
   Genes: WP_079607911.1

108. Phospholipase A2 (phosphatidate, n-C16:1) (periplasm)
   H2O + 1,2-dihexadec-9-enoyl-sn-glycerol 3-phosphate → 1-hexadec-9-enoyl-sn-glycerol 3-phosphate + H+ + Hexadecenoate (n-C16:1)  (periplasm)

109. Lysophospholipase L1 (2-acylglycerophosphotidate, n-C16:1) (periplasm)
   1-hexadec-9-enoyl-sn-glycerol 3-phosphate + H2O → Glycerol 3-phosphate + H+ + Hexadecenoate (n-C16:1)  (periplasm)
   Genes: WP_079607911.1

110. Phospholipase A2 (phosphatidate, n-C18:0) (periplasm), EC 3.1.1.4
   H2O + 1,2-dioctadecanoyl-sn-glycerol 3-phosphate → 1-octadecanoyl-sn-glycerol 3-phosphate + H+ + Octadecanoate (n-C18:0)  (periplasm)

111. Lysophospholipase L1 (2-acylglycerophosphotidate, n-C18:0) (periplasm), EC 3.1.1.5
   1-octadecanoyl-sn-glycerol 3-phosphate + H2O → Glycerol 3-phosphate + H+ + Octadecanoate (n-C18:0)  (periplasm)
   Genes: WP_079607911.1

112. Phospholipase A2 (phosphatidate, n-C18:1) (periplasm)
   H2O + 1,2-dioctadec-11-enoyl-sn-glycerol 3-phosphate → 1-octadec-11-enoyl-sn-glycerol 3-phosphate + H+ + Octadecenoate (n-C18:1)  (periplasm)

113. Lysophospholipase L1 (2-acylglycerophosphotidate, n-C18:1) (periplasm)
   1-octadec-11-enoyl-sn-glycerol 3-phosphate + H2O → Glycerol 3-phosphate + H+ + Octadecenoate (n-C18:1)  (periplasm)
   Genes: WP_079607911.1

114. Phospholipase A2 (phosphatidylethanolamine, n-C12:0) (periplasm)
   H2O + Phosphatidylethanolamine (didodecanoyl, n-C12:0) → 1-Acyl-sn-glycero-3-phosphoethanolamine (n-C12:0) + Dodecanoate (n-C12:0) + H+  (periplasm)

115. Lysophospholipase L1 (2-acylglycerophosphoethanolamine, n-C12:0) (periplasm)
   1-Acyl-sn-glycero-3-phosphoethanolamine (n-C12:0) + H2O → Dodecanoate (n-C12:0) + Sn-Glycero-3-phosphoethanolamine + H+  (periplasm)
   Genes: WP_079607911.1

116. Phospholipase A2 (phosphatidylethanolamine, n-C14:0) (periplasm)
   H2O + Phosphatidylethanolamine (ditetradecanoyl, n-C14:0) → 1-Acyl-sn-glycero-3-phosphoethanolamine (n-C14:0) + H+ + Tetradecanoate (n-C14:0)  (periplasm)

117. Lysophospholipase L1 (2-acylglycerophosphoethanolamine, n-C14:0) (periplasm)
   1-Acyl-sn-glycero-3-phosphoethanolamine (n-C14:0) + H2O → Sn-Glycero-3-phosphoethanolamine + H+ + Tetradecanoate (n-C14:0)  (periplasm)
   Genes: WP_079607911.1

118. Phospholipase A2 (phosphatidylethanolamine, n-C16:0) (periplasm)
   H2O + Phosphatidylethanolamine (dihexadecanoyl, n-C16:0) → 1-Acyl-sn-glycero-3-phosphoethanolamine (n-C16:0) + H+ + Hexadecanoate (n-C16:0)  (periplasm)

119. Lysophospholipase L1 (2-acylglycerophosphoethanolamine, n-C16:0) (periplasm)
   1-Acyl-sn-glycero-3-phosphoethanolamine (n-C16:0) + H2O → Sn-Glycero-3-phosphoethanolamine + H+ + Hexadecanoate (n-C16:0)  (periplasm)
   Genes: WP_079607911.1

120. Phospholipase A2 (phosphatidylethanolamine, n-C18:0) (periplasm)
   H2O + Phosphatidylethanolamine (dioctadecanoyl, n-C18:0) → 1-Acyl-sn-glycero-3-phosphoethanolamine (n-C18:0) + H+ + Octadecanoate (n-C18:0)  (periplasm)

121. Lysophospholipase L1 (2-acylglycerophosphoethanolamine, n-C18:0) (periplasm)
   1-Acyl-sn-glycero-3-phosphoethanolamine (n-C18:0) + H2O → Sn-Glycero-3-phosphoethanolamine + H+ + Octadecanoate (n-C18:0)  (periplasm)
   Genes: WP_079607911.1

122. Phospholipase A2 (phosphatidylethanolamine, n-C18:1) (periplasm)
   H2O + Phosphatidylethanolamine (dioctadec-11-enoyl, n-C18:1) → 1-Acyl-sn-glycero-3-phosphoethanolamine (n-C18:1) + H+ + Octadecenoate (n-C18:1)  (periplasm)

123. Lysophospholipase L1 (2-acylglycerophosphoethanolamine, n-C18:1) (periplasm)
   1-Acyl-sn-glycero-3-phosphoethanolamine (n-C18:1) + H2O → Sn-Glycero-3-phosphoethanolamine + H+ + Octadecenoate (n-C18:1)  (periplasm)
   Genes: WP_079607911.1